# Pentose phosphate pathway - Acanthamoeba castellanii
KEGG pathway acan00030
Organism: Acanthamoeba castellanii (Eukaryotes > Protists > Amoebozoa > Acanthamoeba)
Genes are placed on KEGG's reference pathway by orthology. The organism may not use every step.
Class: Metabolism > Carbohydrate metabolism

The pentose phosphate pathway is a process of glucose turnover that produces NADPH as reducing equivalents and pentoses as essential parts of nucleotides. There are two different phases in the pathway. One is irreversible oxidative phase in which glucose-6P is converted to ribulose-5P by oxidative decarboxylation, and NADPH is generated. The other is reversible non-oxidative phase in which phosphorylated sugars are interconverted to generate xylulose-5P, ribulose-5P, and ribose-5P. Phosphoribosyl pyrophosphate (PRPP) formed from ribose-5P is an activated compound used in the biosynthesis of histidine and purine/pyrimidine nucleotides. This pathway map also shows the Entner-Doudoroff pathway where 6-P-gluconate is dehydrated and then cleaved into pyruvate and glyceraldehyde-3P.

Pentose phosphate pathway (Pentose phosphate cycle) (module M00004, complete in this genome)
1) beta-D-Glucose 6-phosphate => D-Glucono-1,5-lactone 6-phosphate. beta-D-Glucose 6-phosphate + NADP+ <=> D-Glucono-1,5-lactone 6-phosphate + NADPH + H+ (R02736, EC 1.1.1.363, 1.1.1.49). Catalysed by glucose-6-phosphate 1-dehydrogenase: ACA1_158530, ACA1_383710. Alternatively: beta-D-Glucose 6-phosphate + NAD+ <=> D-Glucono-1,5-lactone 6-phosphate + NADH + H+ (R10907, EC 1.1.1.363). Catalysed by glucose-6-phosphate 1-dehydrogenase: ACA1_158530, ACA1_383710.
2) D-Glucono-1,5-lactone 6-phosphate => 6-Phospho-D-gluconate. D-Glucono-1,5-lactone 6-phosphate + H2O <=> 6-Phospho-D-gluconate (R02035, EC 3.1.1.31). Catalysed by 6-phosphogluconolactonase: ACA1_295600.
3) 6-Phospho-D-gluconate => D-Ribulose 5-phosphate. 6-Phospho-D-gluconate + NADP+ <=> D-Ribulose 5-phosphate + CO2 + NADPH + H+ (R01528, EC 1.1.1.44). Catalysed by 6-phosphogluconate dehydrogenase: ACA1_191560, ACA1_398190. Alternatively: 6-Phospho-D-gluconate + NAD+ <=> D-Ribulose 5-phosphate + CO2 + NADH + H+ (R10221, EC 1.1.1.343). Catalysed by 6-phosphogluconate dehydrogenase: ACA1_191560, ACA1_398190.
4) D-Ribulose 5-phosphate <=> D-Xylulose 5-phosphate (R01529, EC 5.1.3.1). Catalysed by ribulose-phosphate 3-epimerase: ACA1_291490.
5) From the product of step 3: D-Ribulose 5-phosphate <=> D-Ribose 5-phosphate. D-Ribose 5-phosphate <=> D-Ribulose 5-phosphate (R01056, EC 5.3.1.6). Catalysed by ribose 5-phosphate isomerase A: ACA1_149380.
6) D-Ribose 5-phosphate + D-Xylulose 5-phosphate <=> Sedoheptulose 7-phosphate + D-Glyceraldehyde 3-phosphate. Sedoheptulose 7-phosphate + D-Glyceraldehyde 3-phosphate <=> D-Ribose 5-phosphate + D-Xylulose 5-phosphate (R01641, EC 2.2.1.1). Catalysed by transketolase: ACA1_287820.
7) Sedoheptulose 7-phosphate + D-Glyceraldehyde 3-phosphate <=> D-Erythrose 4-phosphate + D-Fructose 6-phosphate (R08575, EC 2.2.1.2). Catalysed by transaldolase: ACA1_263160.
8) D-Erythrose 4-phosphate + D-Xylulose 5-phosphate <=> D-Fructose 6-phosphate + D-Glyceraldehyde 3-phosphate. D-Fructose 6-phosphate + D-Glyceraldehyde 3-phosphate <=> D-Erythrose 4-phosphate + D-Xylulose 5-phosphate (R01067, EC 2.2.1.1). Catalysed by transketolase: ACA1_287820.
9) D-Fructose 6-phosphate <=> alpha-D-Glucose 6-phosphate. alpha-D-Glucose 6-phosphate <=> D-Fructose 6-phosphate (R13199, EC 5.3.1.9). Catalysed by glucose-6-phosphate isomerase: ACA1_066870.
10) alpha-D-Glucose 6-phosphate <=> beta-D-Glucose 6-phosphate (R02739, EC 5.3.1.9). Catalysed by glucose-6-phosphate isomerase: ACA1_066870.

Further reactions
- D-Fructose 6-phosphate => D-Fructose 1,6-bisphosphate. ATP + D-Fructose 6-phosphate <=> ADP + D-Fructose 1,6-bisphosphate (R00756, EC 2.7.1.11). Catalysed by 6-phosphofructokinase 1: ACA1_175190; ATP-dependent phosphofructokinase / diphosphate-dependent phosphofructokinase: ACA1_201580.
- D-Ribose 5-phosphate <=> 5-Phospho-alpha-D-ribose 1-diphosphate. ATP + D-Ribose 5-phosphate <=> AMP + 5-Phospho-alpha-D-ribose 1-diphosphate (R01049, EC 2.7.6.1). Catalysed by ribose-phosphate pyrophosphokinase: ACA1_271340, ACA1_280600.
- D-Fructose 6-phosphate <=> D-Fructose 1,6-bisphosphate. Diphosphate + D-Fructose 6-phosphate <=> Orthophosphate + D-Fructose 1,6-bisphosphate (R00764, EC 2.7.1.90). Catalysed by diphosphate-dependent phosphofructokinase: ACA1_368710; ATP-dependent phosphofructokinase / diphosphate-dependent phosphofructokinase: ACA1_201580.
- D-Fructose 1,6-bisphosphate => D-Fructose 6-phosphate. D-Fructose 1,6-bisphosphate + H2O <=> D-Fructose 6-phosphate + Orthophosphate (R00762, EC 3.1.3.11). Catalysed by fructose-1,6-bisphosphatase I: ACA1_200220.
- alpha-D-Glucose 6-phosphate <=> beta-D-Fructose 6-phosphate (R02740, EC 5.3.1.9). Catalysed by glucose-6-phosphate isomerase: ACA1_066870.
- alpha-D-Ribose 1-phosphate <=> D-Ribose 5-phosphate (R01057, EC 5.4.2.2, 5.4.2.7). Catalysed by phosphoglucomutase: ACA1_042250; phosphoglucomutase / phosphopentomutase: ACA1_038550.
- 2-Deoxy-D-ribose 1-phosphate <=> 2-Deoxy-D-ribose 5-phosphate (R02749, EC 5.4.2.7). Catalysed by phosphoglucomutase / phosphopentomutase: ACA1_038550.

Modules complete in this genome
- Pentose phosphate pathway (Pentose phosphate cycle) (M00004)
- PRPP biosynthesis, ribose-5P => PRPP (M00005)
- Pentose phosphate pathway, oxidative phase, glucose-6P => ribulose-5P (M00006)
- Pentose phosphate pathway, non-oxidative phase, fructose-6P => ribose-5P (M00007)
